Carbohydrate-active enzymes of one genome, by CAZy family (locus or protein name [GenBank protein]).
Glycoside Hydrolases (GH) in 41 proteins; GlycosylTransferases (GT) in 57 proteins; Carbohydrate Esterases (CE) in 18 proteins; Carbohydrate-Binding Modules (CBM) in 5 proteins

GH3 (2): BB736_023590 [XRA08127.1]; BB736_023950 [XRA08191.1]
GH5 (2): BB736_001740 [XRA08676.1]; BB736_010335 [XRA10149.1]
GH6 (1): BB736_001655 [XRA08667.1]
GH13 (5): BB736_011870 (TreY) [XRA10413.1]; BB736_024440 (TreS) [XRA08280.1]; BB736_007720 [XRA09703.1]; BB736_014175 [XRA06456.1]; BB736_008615 [XRA09851.1]
GH15 (2): BB736_009005 [XRA09917.1]; BB736_012455 [XRA06173.1]
GH16 (2): BB736_023220 [XRA08060.1]; BB736_014535 [XRA06522.1]
GH38 (1): BB736_021530 [XRA07759.1]
GH57 (1): BB736_018230 [XRA07162.1]
GH65 (1): BB736_020695 [XRA07607.1]
GH76 (1): BB736_022930 [XRA08011.1]
GH77 (1): BB736_013610 (MalQ) [XRA06359.1]
GH92 (1): BB736_021770 [XRA07798.1]
GH172 (1): BB736_002015 [XRA08726.1]
GH176 (1): BB736_004865 [XRA09218.1]
GH178 (1): BB736_014555 [XRA06525.1]
GH183 (3): BB736_001730 [XRA08674.1]; BB736_004920 [XRA09227.1]; BB736_002180 [XRA08749.1]
GHnc (11): BB736_003525 [XRA08983.1]; BB736_004710 [XRA09195.1]; BB736_024925 (fragment) [XRA10928.1]; BB736_006025 [XRA09401.1]; BB736_008715 [XRA09866.1]; BB736_017945 [XRA10825.1]; BB736_007100 [XRA09602.1]; BB736_014275 [XRA10757.1]; BB736_006105 [XRA10620.1]; BB736_014570 [XRA06528.1]; BB736_008240 [XRA09797.1]
GT1 (10): BB736_015120 [XRA06609.1]; BB736_016980 [XRA06938.1]; BB736_014605 [XRA06535.1]; BB736_005950 (fragment) [XRA09387.1]; BB736_015150 [XRA06613.1]; BB736_018785 [XRA07264.1]; BB736_017080 [XRA06957.1]; BB736_005955 (fragment) [XRA09388.1]; BB736_015145 [XRA06612.1]; BB736_015130 (fragment) [XRA06147.1]
GT2 (11): BB736_022035 [XRA07843.1]; BB736_015105 (fragment) [XRA10774.1]; BB736_001225 [XRA08598.1]; BB736_019240 [XRA07346.1]; BB736_019255 [XRA07348.1]; BB736_011265 [XRA10305.1]; BB736_020110 (fragment) [XRA10854.1]; BB736_002715 [XRA08838.1]; BB736_015070 [XRA06604.1]; BB736_021330 (MftF) [XRA07722.1]; BB736_001360 [XRA08621.1]
GT4 (14): BB736_022330 (MshA) [XRA07896.1]; BB736_014565 [XRA06527.1]; BB736_021940 [XRA07826.1]; BB736_009910 [XRA10077.1]; BB736_019150 [XRA07329.1]; BB736_005965 [XRA09389.1]; BB736_004860 [XRA09217.1]; BB736_019235 [XRA07345.1]; BB736_018235 [XRA07163.1]; BB736_016290 [XRA06816.1]; BB736_005925 [XRA09382.1]; BB736_023705 [XRA08147.1]; BB736_007035 (GlgA) [XRA09589.1]; BB736_010565 [XRA10193.1]
GT9 (2): BB736_019260 [XRA07349.1]; BB736_019280 [XRA07353.1]
GT20 (1): BB736_003450 [XRA08969.1]
GT28 (1): BB736_010710 (MurG) [XRA10218.1]
GT35 (1): BB736_007725 [XRA09704.1]
GT39 (1): BB736_005870 [XRA10617.1]
GT51 (2): BB736_000565 [XRA08479.1]; BB736_002450 (Pona2) [XRA08795.1]
GT53 (3): BB736_001320 [XRA08614.1]; BB736_001295 [XRA08609.1]; BB736_001300 [XRA08610.1]
GT81 (1): BB736_007015 [XRA09585.1]
GT83 (2): BB736_012220 [XRA10478.1]; BB736_023215 [XRA08059.1]
GT85 (1): BB736_001325 [XRA08615.1]
GT87 (2): BB736_010600 [XRA10199.1]; BB736_006750 [XRA09534.1]
GT89 (1): BB736_001240 [XRA10527.1]
GT119 (2): BB736_000160 [XRA08412.1]; BB736_010705 (FtsW) [XRA10217.1]
GTnc (2): BB736_019230 [XRA07344.1]; BB736_005960 [XRA10618.1]
CE1 (4): BB736_014285 [XRA06475.1]; BB736_001250 [XRA10528.1]; BB736_024425 [XRA08277.1]; BB736_001245 [XRA08601.1]
CE4 (1): BB736_006385 [XRA09465.1]
CE5 (10): BB736_020925 [XRA07650.1]; BB736_014635 [XRA06541.1]; BB736_002040 [XRA08731.1]; BB736_010075 [XRA10102.1]; BB736_014545 [XRA06523.1]; BB736_020930 [XRA10864.1]; BB736_020370 [XRA10859.1]; BB736_024605 [XRA08309.1]; BB736_013440 [XRA06331.1]; BB736_008540 [XRA10655.1]
CE9 (1): BB736_020490 (NagA) [XRA07570.1]
CE14 (2): BB736_006805 (MshB) [XRA09544.1]; BB736_006325 (McA) [XRA09454.1]
CBM2 (1): BB736_014780 [XRA06566.1]
CBM48+GH13 (4): BB736_011865 (TreZ) [XRA10412.1]; BB736_007715 (GlgB) [XRA09702.1]; BB736_019325 (GlgX) [XRA07360.1]; BB736_011875 (GlgX) [XRA10414.1]

Together, these records describe Mycobacterium avium subsp. hominissuis CAM78.